(R)-mevalonate biosynthesis in Amazona aestiva

Class: Metabolic intermediate biosynthesis. Proteins placed by automatic annotation (unreviewed entries).

Sub-pathway: (R)-mevalonate from acetyl-CoA
Step 2 of 3: hydroxymethylglutaryl-CoA synthase (EC 2.3.3.10). Genes: AAES_146210 (A0A0Q3PG73), AAES_156199 (A0A0Q3UQ87)
  acetoacetyl-CoA + acetyl-CoA + H2O = (3S)-3-hydroxy-3-methylglutaryl-CoA + CoA + H(+) [RHEA:10188]
Step 3 of 3: hydroxymethylglutaryl-CoA reductase (NADPH) (EC 1.1.1.34). Genes: AAES_59050 (A0A0Q3RDF4)
  (R)-mevalonate + 2 NADP(+) + CoA = (3S)-3-hydroxy-3-methylglutaryl-CoA + 2 NADPH + 2 H(+) [RHEA:15989]
